Creatine biosynthesis in Xiphorhynchus elegans

Class: Amine and polyamine biosynthesis. Proteins placed by automatic annotation (unreviewed entries).

Sub-pathway: creatine from L-arginine and glycine
Step 1 of 2: glycine amidinotransferase (EC 2.1.4.1). Genes: Gatm (XIPELE_R09987, A0A7L3PCA5)
  L-arginine + glycine = guanidinoacetate + L-ornithine [RHEA:13201]
